Organism: Opisthorchis felineus. Proteins placed by automatic annotation (unreviewed entries).

Other members. Genes: CRM22_003767 (A0A4S2LZN3)

Pathway: sulfur metabolism (energy metabolism) in Opisthorchis felineus.
